Propanoyl-CoA degradation in Paracoccus sulfuroxidans

Class: Metabolic intermediate metabolism. Proteins placed by automatic annotation (unreviewed entries).

Sub-pathway: succinyl-CoA from propanoyl-CoA
Step 1 of 3: propionyl-CoA carboxylase (EC 6.4.1.3). Genes: IQ24_02730 (A0A562NKW1)
  propanoyl-CoA + hydrogencarbonate + ATP = (S)-methylmalonyl-CoA + ADP + phosphate + H(+) [RHEA:23720]
